Glycolysis / Gluconeogenesis in Saccharomonospora paurometabolica YIM 90007
Subsystem of EMBL GEMs Saccharomonospora paurometabolica YIM 90007, a genome-scale metabolic model of Saccharomonospora paurometabolica YIM 90007. It holds 18 reactions and 28 genes.
The model file names no subsystems; reactions are grouped by the subsystem or pathway that their identifiers have in BiGG, VMH, KEGG or MetaCyc, so a group may be only a fragment of its pathway.

1. Alcohol dehydrogenase (ethanol, NADP), EC 1.1.1.1, 1.1.1.184, 1.1.1.2
   Ethanol + Nicotinamide adenine dinucleotide phosphate ⇌ Acetaldehyde + H+ + Nicotinamide adenine dinucleotide phosphate - reduced  (cytosol)
   Genes: WP_007026357.1

2. Enolase, EC 4.2.1.11
   D-Glycerate 2-phosphate ⇌ H2O + Phosphoenolpyruvate  (cytosol)
   Genes: WP_007027011.1

3. Pyruvate kinase, EC 2.7.1.40
   ADP + H+ + Phosphoenolpyruvate → ATP + Pyruvate  (cytosol)
   Genes: WP_007027153.1

4. L-lactate dehydrogenase, EC 1.1.1.27
   L-Lactate + Nicotinamide adenine dinucleotide ⇌ H+ + Nicotinamide adenine dinucleotide - reduced + Pyruvate  (cytosol)
   Genes: WP_007024206.1

5. Pyruvate dehydrogenase, EC 2.3.1.12
   Coenzyme A + Nicotinamide adenine dinucleotide + Pyruvate → Acetyl-CoA + CO2 + Nicotinamide adenine dinucleotide - reduced  (cytosol)
   Genes: WP_007024488.1 and WP_007024692.1 and WP_007025531.1

6. Phosphoenolpyruvate synthase, EC 2.7.9.2
   ATP + H2O + Pyruvate → AMP + 2 H+ + Phosphoenolpyruvate + Phosphate  (cytosol)
   Genes: WP_007023213.1

7. Fructose-bisphosphate aldolase, EC 4.1.2.13
   D-Fructose 1,6-bisphosphate ⇌ Dihydroxyacetone phosphate + Glyceraldehyde 3-phosphate  (cytosol)
   Genes: WP_007023211.1 or WP_007024534.1

8. Triose-phosphate isomerase, EC 5.3.1.1
   Dihydroxyacetone phosphate ⇌ Glyceraldehyde 3-phosphate  (cytosol)
   Genes: WP_007023214.1 or WP_007026857.1

9. Glyceraldehyde-3-phosphate dehydrogenase, EC 1.2.1.59
   Glyceraldehyde 3-phosphate + Nicotinamide adenine dinucleotide + Phosphate ⇌ 3-Phospho-D-glyceroyl phosphate + H+ + Nicotinamide adenine dinucleotide - reduced  (cytosol)
   Genes: WP_007027312.1

10. Phosphoglycerate kinase, EC 2.7.2.3
   3-Phospho-D-glycerate + ATP ⇌ 3-Phospho-D-glyceroyl phosphate + ADP  (cytosol)
   Genes: WP_007023214.1 or WP_040924613.1

11. Fructose-bisphosphatase, EC 3.1.3.11
   D-Fructose 1,6-bisphosphate + H2O → D-Fructose 6-phosphate + Phosphate  (cytosol)
   Genes: WP_007023306.1 or WP_007025768.1

12. Glucose 6 phosphate isomerase, EC 5.3.1.9
   Beta D glucose 6 phosphate ⇌ D-Fructose 6-phosphate  (cytosol)
   Genes: WP_007026605.1

13. Glucose-6-phosphate isomerase, EC 5.3.1.9
   D-Glucose 6-phosphate ⇌ D-Fructose 6-phosphate  (cytosol)
   Genes: WP_007026605.1

14. Glycine-cleavage complex, EC 1.8.1.4
   Nicotinamide adenine dinucleotide + Dihydrolipolprotein → H+ + Nicotinamide adenine dinucleotide - reduced + Lipoylprotein  (cytosol)
   Genes: WP_007027238.1 or (WP_007023883.1 and WP_007024270.1)

15. Glycogen phosphorylase
   Glycogen + Phosphate → D-Glucose 1-phosphate  (cytosol)
   Genes: WP_007023494.1

16. Hexokinase (D-glucose:ATP), EC 2.7.1.2
   ATP + D-Glucose → ADP + D-Glucose 6-phosphate + H+  (cytosol)
   Genes: WP_007025061.1 or WP_007026745.1

17. PEPCK re, EC 4.1.1.32
   GTP + Oxaloacetate → CO2 + GDP + Phosphoenolpyruvate  (cytosol)
   Genes: WP_007025902.1

18. Phosphoglycerate mutase, EC 5.4.2.12
   D-Glycerate 2-phosphate ⇌ 3-Phospho-D-glycerate  (cytosol)
   Genes: WP_007025513.1 or WP_007025925.1 or WP_007026423.1 or WP_084258601.1